Organism: Anopheles merus. Proteins placed by automatic annotation (unreviewed entries).

Sub-pathway: 5-aminolevulinate from glycine
Step 1 of 1: 5-aminolevulinate synthase (EC 2.3.1.37). Genes: AMEM017604 (A0A182VMR4)
  succinyl-CoA + glycine + H(+) = 5-aminolevulinate + CO2 + CoA [RHEA:12921]

Sub-pathway: coproporphyrinogen-III from 5-aminolevulinate
Step 1 of 4: porphobilinogen synthase (EC 4.2.1.24). Genes: AMEM006563 (A0A182V005)
  2 5-aminolevulinate = porphobilinogen + 2 H2O + H(+) [RHEA:24064]
Step 3 of 4: uroporphyrinogen-III synthase (EC 4.2.1.75). Genes: AMEM005248 (A0A182UXB5)
  hydroxymethylbilane = uroporphyrinogen III + H2O [RHEA:18965]
Step 4 of 4: uroporphyrinogen decarboxylase (EC 4.1.1.37). Genes: AMEM016502 (A0A182VKH0)
  uroporphyrinogen III + 4 H(+) = coproporphyrinogen III + 4 CO2 [RHEA:19865]

Sub-pathway: protoporphyrin-IX from protoporphyrinogen-IX
Step 1 of 1: protoporphyrinogen oxidase (EC 1.3.3.4). Genes: AMEM002870 (A0A182USH9)
  protoporphyrinogen IX + 3 O2 = protoporphyrin IX + 3 H2O2 [RHEA:25576]

Not placed at a step:
Other members. Genes: AMEM004149 (A0A182UV24), AMEM013905 (A0A182VF43)

Pathway: protoporphyrin-IX biosynthesis (porphyrin-containing compound metabolism) in Anopheles merus.
